MapMan bin: Coenzyme metabolism > chlorophyll metabolism > chlorophyll homeostasis > regulatory factor (BCM)
Species: Quercus lobata
Database: MapMan bin assignment (PLAZA 5.0)
Identifier: 7.13.3.1
Parent bin: Coenzyme metabolism > chlorophyll metabolism > chlorophyll homeostasis

Genes assigned to this bin (1):
- LOC115971528 (uncharacterized LOC115971528)
